# Cell cycle organisation > mitosis and meiosis > chromosome segregation > centromere assembly and maintenance

Organism: Asparagus officinalis
Source: MapMan bin assignment (PLAZA 5.0)

Cell cycle organisation > mitosis and meiosis > chromosome segregation > centromere assembly and maintenance > chromosome passenger complex (CPC) (5):
evm.TU.AsparagusV1_05.1402.V1.1, evm.TU.AsparagusV1_05.2226.V1.1, evm.TU.AsparagusV1_05.2227.V1.1, evm.TU.AsparagusV1_07.3116.V1.1, evm.TU.AsparagusV1_08.780.V1.1

Cell cycle organisation > mitosis and meiosis > chromosome segregation > centromere assembly and maintenance > histone H3 variant (CENH3) (1):
evm.TU.AsparagusV1_08.3226.V1.1

Cell cycle organisation > mitosis and meiosis > chromosome segregation > centromere assembly and maintenance > CENH3-recruitment factor (KNL2/Mis18) (1):
evm.TU.AsparagusV1_02.1557.V1.1

Identifier: 13.3.2.2
Parent bin: Cell cycle organisation > mitosis and meiosis > chromosome segregation
Child terms with annotated genes: Cell cycle organisation > mitosis and meiosis > chromosome segregation > centromere assembly and maintenance > chromosome passenger complex (CPC) (5); Cell cycle organisation > mitosis and meiosis > chromosome segregation > centromere assembly and maintenance > histone H3 variant (CENH3) (1); Cell cycle organisation > mitosis and meiosis > chromosome segregation > centromere assembly and maintenance > CENH3-recruitment factor (KNL2/Mis18) (1)
